# Pyruvate metabolism - Brucella melitensis bv. 1 16M
KEGG pathway bme00620
Organism: Brucella melitensis bv. 1 16M (Prokaryotes > Bacteria > Alphaproteobacteria > Brucella)
Projected from a reference pathway through KEGG orthologs, so not all of it need apply to this organism.
Class: Metabolism > Carbohydrate metabolism

[Pyruvate oxidation, pyruvate => acetyl-CoA (module M00307, complete in this genome)]
1) Pyruvate + Thiamin diphosphate => 2-(alpha-Hydroxyethyl)thiamine diphosphate. Pyruvate + Thiamin diphosphate <=> 2-(alpha-Hydroxyethyl)thiamine diphosphate + CO2 (R00014, EC 1.2.4.1). Catalysed by pyruvate dehydrogenase E1 component subunit alpha: BMEI0854; pyruvate dehydrogenase E1 component subunit beta: BMEI0855.
2) 2-(alpha-Hydroxyethyl)thiamine diphosphate + Enzyme N6-(lipoyl)lysine <=> [Dihydrolipoyllysine-residue acetyltransferase] S-acetyldihydrolipoyllysine + Thiamin diphosphate (R03270, EC 1.2.4.1). Catalysed by pyruvate dehydrogenase E1 component subunit alpha: BMEI0854; pyruvate dehydrogenase E1 component subunit beta: BMEI0855.
3) [Dihydrolipoyllysine-residue acetyltransferase] S-acetyldihydrolipoyllysine <=> Acetyl-CoA + Enzyme N6-(dihydrolipoyl)lysine. Acetyl-CoA + Enzyme N6-(dihydrolipoyl)lysine <=> CoA + [Dihydrolipoyllysine-residue acetyltransferase] S-acetyldihydrolipoyllysine (R02569, EC 2.3.1.12). Catalysed by pyruvate dehydrogenase E2 component (dihydrolipoyllysine-residue acetyltransferase): BMEI0856, BMEII0060.
Alternative to steps 1-3: Pyruvate => Acetyl-CoA. Pyruvate + CoA + NAD+ <=> Acetyl-CoA + CO2 + NADH + H+ (R00209, EC 1.2.1.104). Catalysed by pyruvate dehydrogenase E1 component subunit alpha: BMEI0854; pyruvate dehydrogenase E1 component subunit beta: BMEI0855; dihydrolipoyl dehydrogenase: BMEI0857, BMEI0145, BMEII0744, BMEII0745; pyruvate dehydrogenase E2 component (dihydrolipoyllysine-residue acetyltransferase): BMEI0856, BMEII0060.
4) Enzyme N6-(dihydrolipoyl)lysine <=> Enzyme N6-(lipoyl)lysine. Enzyme N6-(dihydrolipoyl)lysine + NAD+ <=> Enzyme N6-(lipoyl)lysine + NADH + H+ (R07618, EC 1.8.1.4). Catalysed by dihydrolipoyl dehydrogenase: BMEI0857, BMEI0145, BMEII0744, BMEII0745.

[CAM (Crassulacean acid metabolism), light (module M00169, complete in this genome)]
1) (S)-Malate <=> Pyruvate + CO2. (S)-Malate + NADP+ <=> Pyruvate + CO2 + NADPH + H+ (R00216, EC 1.1.1.40). Catalysed by malate dehydrogenase (oxaloacetate-decarboxylating)(NADP+): BMEI0967, BMEI1802, BMEI1803.
2) Pyruvate <=> Phosphoenolpyruvate. ATP + Pyruvate + Orthophosphate <=> AMP + Phosphoenolpyruvate + Diphosphate (R00206, EC 2.7.9.1). Catalysed by pyruvate, orthophosphate dikinase: BMEI1436.

[Further reactions]
Acetyl phosphate <=> Acetate. ATP + Acetate <=> ADP + Acetyl phosphate (R00315, EC 2.7.2.1). Catalysed by acetate kinase: BMEII0880.
Oxaloacetate <=> (S)-Malate. (S)-Malate + NAD+ <=> Oxaloacetate + NADH + H+ (R00342, EC 1.1.1.37). Catalysed by malate dehydrogenase: BMEI0137.
Phosphoenolpyruvate => Pyruvate. ATP + Pyruvate <=> ADP + Phosphoenolpyruvate (R00200, EC 2.7.1.40). Catalysed by pyruvate kinase: BMEI0292.
Acetate <=> Acetyl adenylate. ATP + Acetate <=> Diphosphate + Acetyl adenylate (R00316, EC 6.2.1.1). Catalysed by acetyl-CoA synthetase: BMEII0815, BMEI0238.
Acetyl adenylate <=> Acetyl-CoA. Acetyl adenylate + CoA <=> AMP + Acetyl-CoA (R00236, EC 6.2.1.1). Catalysed by acetyl-CoA synthetase: BMEII0815, BMEI0238.
Acetyl-CoA => Acetoacetyl-CoA. 2 Acetyl-CoA <=> CoA + Acetoacetyl-CoA (R00238, EC 2.3.1.9). Catalysed by acetyl-CoA C-acetyltransferase: BMEII0817, BMEI0274, BMEII0496.
Acetyl-CoA => (S)-Malate. (S)-Malate + CoA <=> Acetyl-CoA + H2O + Glyoxylate (R00472, EC 2.3.3.9). Catalysed by malate synthase: BMEI0380.
Pyruvate => Oxaloacetate. ATP + Pyruvate + HCO3- <=> ADP + Orthophosphate + Oxaloacetate (R00344, EC 6.4.1.1). Catalysed by pyruvate carboxylase: BMEI0266.
Acetate <=> Acetyl-CoA. Succinyl-CoA + Acetate <=> Acetyl-CoA + Succinate (R10343, EC 2.8.3.18). Catalysed by succinyl-CoA:acetate CoA-transferase: BMEI0928.
Acetyl-CoA => Malonyl-CoA. ATP + Acetyl-CoA + HCO3- <=> ADP + Orthophosphate + Malonyl-CoA (R00742, EC 6.4.1.2). Catalysed by acetyl-CoA carboxylase, biotin carboxylase subunit: BMEI1063; acetyl-CoA carboxylase carboxyl transferase subunit alpha: BMEI0039; acetyl-CoA carboxylase carboxyl transferase subunit beta: BMEI2020; acetyl-CoA carboxylase biotin carboxyl carrier protein: BMEI1062.
Acetyl-CoA <=> Acetate. Acetyl-CoA + Propanoate <=> Acetate + Propanoyl-CoA (R00928, EC 2.8.3.1). Catalysed by propionate CoA-transferase: BMEI0021.
Acetyl-CoA => alpha-Isopropylmalate. alpha-Isopropylmalate + CoA <=> Acetyl-CoA + 3-Methyl-2-oxobutanoic acid + H2O (R01213, EC 2.3.3.13). Catalysed by 2-isopropylmalate synthase: BMEI0451, BMEI1270, BMEI1271.
(R)-Lactate => Pyruvate. (R)-Lactate + 2 Ferricytochrome c <=> Pyruvate + 2 Ferrocytochrome c + 2 H+ (R00197, EC 1.1.2.4). Catalysed by D-lactate dehydrogenase (cytochrome): BMEI0599.
Oxaloacetate <=> Phosphoenolpyruvate. ATP + Oxaloacetate <=> ADP + Phosphoenolpyruvate + CO2 (R00341, EC 4.1.1.49). Catalysed by phosphoenolpyruvate carboxykinase (ATP): BMEI2037.
Phosphoenolpyruvate => Pyruvate. Nucleoside triphosphate + Pyruvate <=> NDP + Phosphoenolpyruvate (R02320, EC 2.7.1.40). Catalysed by pyruvate kinase: BMEI0292.
(S)-Malate <=> Fumarate. (S)-Malate <=> Fumarate + H2O (R01082, EC 4.2.1.2). Catalysed by fumarate hydratase, class I: BMEI1016; fumarate hydratase, class II: BMEII1051.
(S)-Lactate => Pyruvate. (S)-Lactate + 2 Ferricytochrome c <=> Pyruvate + 2 Ferrocytochrome c + 2 H+ (R00196, EC 1.1.2.3). Catalysed by L-lactate dehydrogenase (cytochrome): BMEII0377.
Acetaldehyde <=> Acetate. Acetaldehyde + NAD+ + H2O <=> Acetate + NADH + H+ (R00710, EC 1.2.1.3). Catalysed by aldehyde dehydrogenase (NAD+): BMEII0124, BMEII0125, BMEII0141, BMEII0142, BMEII0242, BMEII0282, BMEII0608.
Acetaldehyde <=> Acetate. Acetaldehyde + NADP+ + H2O <=> Acetate + NADPH + H+ (R00711, EC 1.2.1.-). Catalysed by aldehyde dehydrogenase: BMEI1747.
Ethanol <=> Acetaldehyde. Ethanol + NAD+ <=> Acetaldehyde + NADH + H+ (R00754, EC 1.1.1.1). Catalysed by alcohol dehydrogenase: BMEI1114, BMEII0553; S-(hydroxymethyl)glutathione dehydrogenase / alcohol dehydrogenase: BMEI1819; alcohol dehydrogenase, propanol-preferring: BMEI1746, BMEI0925.
(R)-S-Lactoylglutathione => (R)-Lactate. (R)-S-Lactoylglutathione + H2O <=> Glutathione + (R)-Lactate (R01736, EC 3.1.2.6). Catalysed by hydroxyacylglutathione hydrolase: BMEI0129, BMEI0496.
(R)-Lactaldehyde <=> Methylglyoxal. (R)-Lactaldehyde + NAD+ <=> Methylglyoxal + NADH + H+ (R02527, EC 1.1.1.79). Catalysed by glyoxylate/hydroxypyruvate reductase: BMEI1939.
(R)-S-Lactoylglutathione <=> Methylglyoxal. (R)-S-Lactoylglutathione <=> Glutathione + Methylglyoxal (R02530, EC 4.4.1.5). Catalysed by lactoylglutathione lyase: BMEI0164, BMEI0730, BMEI1888, BMEII0064, BMEII0415.

[Modules complete in this genome]
Pyruvate oxidation, pyruvate => acetyl-CoA (M00307)
CAM (Crassulacean acid metabolism), light (M00169)
